PpGpp biosynthesis in Nanchangia anserum

Class: Purine metabolism. Proteins placed by automatic annotation (unreviewed entries).

Sub-pathway: ppGpp from GTP
Step 1 of 2: GTP diphosphokinase (EC 2.7.6.5). Genes: H8R10_00675 (A0A8I0GEU6)
  GTP + ATP = guanosine 3'-diphosphate 5'-triphosphate + AMP [RHEA:22088]
